Pathway: Peroxisome - Orrella daihaiensis
KEGG pathway odh04146
Organism: Orrella daihaiensis (Prokaryotes > Bacteria > Betaproteobacteria > Orrella)
Genes are placed on KEGG's reference pathway by orthology. The organism may not use every step.
Only part of this genome's gene assignments is listed here.
Class: Cellular Processes > Transport and catabolism

Genes
* icd (DHf2319_05945): NADP-dependent isocitrate dehydrogenase [K00031; EC 1.1.1.42]
* DHf2319_12680: NADP-dependent isocitrate dehydrogenase [K00031; EC 1.1.1.42]
* DHf2319_03175: aminotransferase class V-fold PLP-dependent enzyme [K00830; EC 2.6.1.44, 2.6.1.45, 2.6.1.51]
* DHf2319_05905: aminotransferase class V-fold PLP-dependent enzyme [K00830; EC 2.6.1.44, 2.6.1.45, 2.6.1.51]
* DHf2319_06025: hydroxymethylglutaryl-CoA lyase [K01640; EC 4.1.3.4]
* DHf2319_08495: hydroxymethylglutaryl-CoA lyase [K01640; EC 4.1.3.4]
* DHf2319_08600: hydroxymethylglutaryl-CoA lyase [K01640; EC 4.1.3.4]
* DHf2319_11255: hydroxymethylglutaryl-CoA lyase [K01640; EC 4.1.3.4]
* DHf2319_10680: AMP-binding protein [K01897; EC 6.2.1.3]
* nudC (DHf2319_02920): NAD(+) diphosphatase [K03426; EC 3.6.1.22]
* sodB (DHf2319_06985): superoxide dismutase [Fe] [K04564; EC 1.15.1.1]
* DHf2319_11440: superoxide dismutase family protein [K04565; EC 1.15.1.1]
